A KEGG organism pathway
Organism: Rhizobium rosettiformans (Prokaryotes > Bacteria > Alphaproteobacteria > Rhizobium)
Projected from a reference pathway through KEGG orthologs, so not all of it need apply to this organism.
Only part of this genome's gene assignments is listed here.

[Genes]
D4A92_04225: DNA-3-methyladenine glycosylase 2 family protein [K01247; EC 3.2.2.21]
ligA (D4A92_19205): NAD-dependent DNA ligase LigA [K01972; EC 6.5.1.2]
polA (D4A92_07315): DNA polymerase I [K02335; EC 2.7.7.7]
mutY (D4A92_12525): A/G-specific adenine glycosylase [K03575; EC 3.2.2.31]
D4A92_00170: uracil-DNA glycosylase [K03648; EC 3.2.2.27]
recJ (D4A92_16685): single-stranded-DNA-specific exonuclease RecJ [K07462; EC 3.1.-.-]
D4A92_08475: bifunctional DNA-formamidopyrimidine glycosylase/DNA-(apurinic or apyrimidinic site) lyase [K10563; EC 3.2.2.23, 4.2.99.18]
nth (D4A92_01645): endonuclease III [K10773; EC 3.2.2.-, 4.2.99.18]
D4A92_20095: DUF4130 domain-containing protein [K21929; EC 3.2.2.27]

The pathway described above: Base excision repair - Rhizobium rosettiformans
KEGG pathway rros03410
Class: Genetic Information Processing > Replication and repair
